Glycine, serine, alanine, and threonine metabolism in Flavobacterium aquatile LMG 4008
Subsystem of EMBL GEMs Flavobacterium aquatile LMG 4008, a genome-scale metabolic model of Flavobacterium aquatile LMG 4008. It holds 3 reactions and 2 genes.
The model file names no subsystems; reactions are grouped by the subsystem or pathway that their identifiers have in BiGG, VMH, KEGG or MetaCyc, so a group may be only a fragment of its pathway.

1. Glycine C acetyltransferase  irreversible, EC 2.3.1.37
   L-2-Amino-3-oxobutanoate + CoA => Acetyl-CoA + Glycine  (cytosol)
   Genes: WP_035127736.1

2. L-allo-Threonine Aldolase, EC 4.1.2.5
   L-Allo-threonine => Acetaldehyde + Glycine  (cytosol)
   Genes: WP_035126859.1

3. Threonine aldolase, EC 4.1.2.5
   L-Threonine => Acetaldehyde + Glycine  (cytosol)
   Genes: WP_035126859.1

Genes: WP_035127736.1, WP_035126859.1